Pyridoxal 5'-phosphate biosynthesis in Janibacter cremeus

Class: Cofactor biosynthesis. Proteins placed by automatic annotation (unreviewed entries).

Member: pyridoxal 5'-phosphate synthase (glutamine hydrolyzing) (EC 4.3.3.6). Genes: pdxS (BJY20_000109, A0A852VHY5)
  aldehydo-D-ribose 5-phosphate + D-glyceraldehyde 3-phosphate + L-glutamine = pyridoxal 5'-phosphate + L-glutamate + phosphate + 3 H2O + H(+) [RHEA:31507]
Member: pyridoxal 5'-phosphate synthase (glutamine hydrolyzing) (EC 4.3.3.6); glutaminase (EC 3.5.1.2). Genes: pdxT (BJY20_000107, A0A852VS99)
  aldehydo-D-ribose 5-phosphate + D-glyceraldehyde 3-phosphate + L-glutamine = pyridoxal 5'-phosphate + L-glutamate + phosphate + 3 H2O + H(+) [RHEA:31507]
  L-glutamine + H2O = L-glutamate + NH4(+) [RHEA:15889]
